Valine, leucine and isoleucine biosynthesis - Xanthomonas oryzae pv. oryzicola BLS256
KEGG pathway xor00290
Organism: Xanthomonas oryzae pv. oryzicola BLS256 (Prokaryotes > Bacteria > other Gammaproteobacteria > Xanthomonas)
Derived from the reference map by orthology, which does not show that the pathway is active here.
Class: Metabolism > Amino acid metabolism

Valine/isoleucine biosynthesis, pyruvate => valine / 2-oxobutanoate => isoleucine (module M00019, complete in this genome)
1. Pyruvate => (S)-2-Acetolactate. (S)-2-Acetolactate + CO2 <=> 2 Pyruvate (R00226, EC 2.2.1.6). Catalysed by acetolactate synthase I/II/III large subunit: ilvB (XOC_3714); acetolactate synthase II small subunit: XOC_3715.
2. (S)-2-Acetolactate <=> 3-Hydroxy-3-methyl-2-oxobutanoic acid (R05071, EC 1.1.1.86). Catalysed by ketol-acid reductoisomerase: ilvC (XOC_3713).
3. 3-Hydroxy-3-methyl-2-oxobutanoic acid <=> (R)-2,3-Dihydroxy-3-methylbutanoate. (R)-2,3-Dihydroxy-3-methylbutanoate + NADP+ <=> 3-Hydroxy-3-methyl-2-oxobutanoic acid + NADPH + H+ (R04440, EC 1.1.1.86). Catalysed by ketol-acid reductoisomerase: ilvC.
Alternative to steps 2-3: (S)-2-Acetolactate => (R)-2,3-Dihydroxy-3-methylbutanoate. (R)-2,3-Dihydroxy-3-methylbutanoate + NADP+ <=> (S)-2-Acetolactate + NADPH + H+ (R04439, EC 1.1.1.86). Catalysed by ketol-acid reductoisomerase: ilvC.
4. (R)-2,3-Dihydroxy-3-methylbutanoate => 3-Methyl-2-oxobutanoic acid. (R)-2,3-Dihydroxy-3-methylbutanoate <=> 3-Methyl-2-oxobutanoic acid + H2O (R04441, EC 4.2.1.9). Catalysed by dihydroxy-acid dehydratase: ilvD (XOC_4569).
5. 3-Methyl-2-oxobutanoic acid => L-Valine. L-Valine + 2-Oxoglutarate <=> 3-Methyl-2-oxobutanoic acid + L-Glutamate (R01214, EC 2.6.1.42). Catalysed by branched-chain amino acid aminotransferase: ilvE (XOC_0982).
6. New starting compound: 2-Oxobutanoate => (S)-2-Aceto-2-hydroxybutanoate. Pyruvate + 2-Oxobutanoate <=> (S)-2-Aceto-2-hydroxybutanoate + CO2 (R08648, EC 2.2.1.6). Catalysed by acetolactate synthase I/II/III large subunit: ilvB; acetolactate synthase II small subunit: XOC_3715.
7. (S)-2-Aceto-2-hydroxybutanoate <=> (R)-3-Hydroxy-3-methyl-2-oxopentanoate (R05069, EC 1.1.1.86). Catalysed by ketol-acid reductoisomerase: ilvC.
8. (R)-3-Hydroxy-3-methyl-2-oxopentanoate <=> (R)-2,3-Dihydroxy-3-methylpentanoate. (R)-2,3-Dihydroxy-3-methylpentanoate + NADP+ <=> (R)-3-Hydroxy-3-methyl-2-oxopentanoate + NADPH + H+ (R05068, EC 1.1.1.86). Catalysed by ketol-acid reductoisomerase: ilvC.
9. (R)-2,3-Dihydroxy-3-methylpentanoate => (S)-3-Methyl-2-oxopentanoic acid. (R)-2,3-Dihydroxy-3-methylpentanoate <=> (S)-3-Methyl-2-oxopentanoic acid + H2O (R05070, EC 4.2.1.9). Catalysed by dihydroxy-acid dehydratase: ilvD.
10. (S)-3-Methyl-2-oxopentanoic acid => L-Isoleucine. L-Isoleucine + 2-Oxoglutarate <=> (S)-3-Methyl-2-oxopentanoic acid + L-Glutamate (R02199, EC 2.6.1.42). Catalysed by branched-chain amino acid aminotransferase: ilvE.

Leucine biosynthesis, 2-oxoisovalerate => 2-oxoisocaproate (module M00432, complete in this genome)
1. 3-Methyl-2-oxobutanoic acid + Acetyl-CoA => alpha-Isopropylmalate. alpha-Isopropylmalate + CoA <=> Acetyl-CoA + 3-Methyl-2-oxobutanoic acid + H2O (R01213, EC 2.3.3.13). Catalysed by 2-isopropylmalate synthase: leuA (XOC_3717).
2. alpha-Isopropylmalate <=> (2R,3S)-3-Isopropylmalate. alpha-Isopropylmalate <=> 2-Isopropylmaleate + H2O (R03968, EC 4.2.1.33). Catalysed by 3-isopropylmalate/(R)-2-methylmalate dehydratase large subunit: leuC (XOC_3721); 3-isopropylmalate/(R)-2-methylmalate dehydratase small subunit: leuD (XOC_3720). Then: (2R,3S)-3-Isopropylmalate <=> 2-Isopropylmaleate + H2O (R04001, EC 4.2.1.33). Catalysed by 3-isopropylmalate/(R)-2-methylmalate dehydratase large subunit: leuC; 3-isopropylmalate/(R)-2-methylmalate dehydratase small subunit: leuD.
3. (2R,3S)-3-Isopropylmalate => 4-Methyl-2-oxopentanoate. (2R,3S)-3-Isopropylmalate + NAD+ <=> (2S)-2-Isopropyl-3-oxosuccinate + NADH + H+ (R04426, EC 1.1.1.85). Catalysed by 3-isopropylmalate dehydrogenase: leuB (XOC_3718). Then: 4-Methyl-2-oxopentanoate + CO2 <=> (2S)-2-Isopropyl-3-oxosuccinate (R01652). Non-enzymatic.

Isoleucine biosynthesis, pyruvate => 2-oxobutanoate (module M00535, partly present)
1. Pyruvate => (R)-2-Methylmalate. Reaction R07399. No gene is listed for this step.
2. (R)-2-Methylmalate => 2-Methylmaleate. (R)-2-Methylmalate <=> 2-Methylmaleate + H2O (R03896, EC 4.2.1.35). Catalysed by 3-isopropylmalate/(R)-2-methylmalate dehydratase large subunit: leuC; 3-isopropylmalate/(R)-2-methylmalate dehydratase small subunit: leuD.
3. 2-Methylmaleate => D-erythro-3-Methylmalate. 2-Methylmaleate + H2O <=> D-erythro-3-Methylmalate (R03898, EC 4.2.1.35). Catalysed by 3-isopropylmalate/(R)-2-methylmalate dehydratase large subunit: leuC; 3-isopropylmalate/(R)-2-methylmalate dehydratase small subunit: leuD.
4. D-erythro-3-Methylmalate => 2-Oxobutanoate. 2-Oxobutanoate + CO2 + NADH + H+ <=> D-erythro-3-Methylmalate + NAD+ (R00994, EC 1.1.1.85). Catalysed by 3-isopropylmalate dehydrogenase: leuB.

Further reactions
L-Threonine => 2-Oxobutanoate. L-Threonine <=> 2-Oxobutanoate + Ammonia (R00996, EC 4.3.1.19). Catalysed by threonine dehydratase: XOC_3716, XOC_4521.
3-Methyl-2-oxobutanoic acid <=> L-Valine. L-Valine + Pyruvate <=> 3-Methyl-2-oxobutanoic acid + L-Alanine (R01215, EC 2.6.1.66). Catalysed by alanine-synthesizing transaminase: XOC_3762.
3-Methyl-2-oxobutanoic acid => L-Valine. L-Valine + H2O + NAD+ <=> 3-Methyl-2-oxobutanoic acid + Ammonia + NADH + H+ (R01434, EC 1.4.1.9). Catalysed by leucine dehydrogenase: XOC_3153.
(S)-3-Methyl-2-oxopentanoic acid => L-Isoleucine. L-Isoleucine + NAD+ + H2O <=> (S)-3-Methyl-2-oxopentanoic acid + Ammonia + NADH + H+ (R02196, EC 1.4.1.9). Catalysed by leucine dehydrogenase: XOC_3153.
L-Leucine <=> 4-Methyl-2-oxopentanoate. L-Leucine + H2O + NAD+ <=> 4-Methyl-2-oxopentanoate + Ammonia + NADH + H+ (R01088, EC 1.4.1.9). Catalysed by leucine dehydrogenase: XOC_3153.
L-Leucine <=> 4-Methyl-2-oxopentanoate. L-Leucine + 2-Oxoglutarate <=> 4-Methyl-2-oxopentanoate + L-Glutamate (R01090, EC 2.6.1.42). Catalysed by branched-chain amino acid aminotransferase: ilvE.

Compounds on the reference map, across all species
Pyruvate; Acetyl-CoA; 2-Oxobutanoate; L-Leucine; 3-Methyl-2-oxobutanoic acid; L-Valine; L-Threonine; 4-Methyl-2-oxopentanoate; L-Isoleucine; (S)-3-Methyl-2-oxopentanoic acid; 2-Methylmaleate; alpha-Isopropylmalate; (R)-2-Methylmalate; 2-Isopropylmaleate; 3-Hydroxy-3-methyl-2-oxobutanoic acid; (2S)-2-Isopropyl-3-oxosuccinate; (R)-2,3-Dihydroxy-3-methylbutanoate; (2R,3S)-3-Isopropylmalate; (S)-2-Aceto-2-hydroxybutanoate; (R)-2,3-Dihydroxy-3-methylpentanoate; (S)-2-Acetolactate; D-erythro-3-Methylmalate; (R)-3-Hydroxy-3-methyl-2-oxopentanoate

Modules complete in this genome
Valine/isoleucine biosynthesis, pyruvate => valine / 2-oxobutanoate => isoleucine (M00019)
Isoleucine biosynthesis, threonine => 2-oxobutanoate => isoleucine (M00570)
Leucine biosynthesis, 2-oxoisovalerate => 2-oxoisocaproate (M00432)

Related pathways
Glycine, serine and threonine metabolism; Valine, leucine and isoleucine degradation; Pyruvate metabolism
